L-alanine biosynthesis I

Organism: Synechococcus elongatus PCC 7942
Source: SynelCyc 26.5
This pathway was predicted computationally in this organism.

Steps:
1. L-glutamate + 3-methyl-2-oxobutanoate => L-valine + 2-oxoglutarate (EC 2.6.1.42; BRANCHED-CHAINAMINOTRANSFERVAL-RXN)
   enzyme: branched-chain amino acid aminotransferase, encoded by ilvE (SYNPCC7942_1029)
   enzyme: probable branched-chain amino acid aminotransferase, encoded by pabC (SYNPCC7942_1335)
2. pyruvate + L-valine => L-alanine + 3-methyl-2-oxobutanoate (EC 2.6.1.66; VALINE-PYRUVATE-AMINOTRANSFER-RXN)
   enzyme: valine-pyruvate aminotransferase, encoded by avtA (SYNPCC7942_2258)
3. L-alanine => D-alanine (EC 5.1.1.1; ALARACECAT-RXN)
   enzyme: alanine racemase, encoded by alr (SYNPCC7942_2201)

Genes (4): ilvE, pabC, avtA, alr

Identifier: ALANINE-VALINESYN-PWY
Pathway class: L-alanine Biosynthesis
Linked pathways: 3-methyl-2-oxobutanoate -> L-valine biosynthesis
Evidence: computational
